Burkholderia thailandensis HNBT001
==================================

Carbohydrate-active enzymes of this genome, by CAZy family (locus or protein name [GenBank protein]).
Taxonomy ID: 57975
Lineage: cellular organisms; Bacteria; Pseudomonadati; Pseudomonadota; Betaproteobacteria; Burkholderiales; Burkholderiaceae; Burkholderia; pseudomallei group
Glycoside Hydrolases (GH) in 32 proteins; GlycosylTransferases (GT) in 74 proteins; Carbohydrate Esterases (CE) in 4 proteins; Auxiliary Activitys (AA) in 2 proteins; Carbohydrate-Binding Modules (CBM) in 11 proteins

GH2 (1): AB9075_15935 [XQH51336.1]
GH3 (3): AB9075_06010 (NagZ) [XQH52834.1]; AB9075_23205 [XQH55482.1]; AB9075_11350 [XQH50500.1]
GH8 (1): AB9075_23535 (BcsZ) [XQH55544.1]
GH15 (1): AB9075_13625 [XQH50900.1]
GH15+CBM20 (1): AB9075_20425 [XQH54989.1]
GH18+CBM5+CBM5 (1): AB9075_10050 [XQH50263.1]
GH20 (1): AB9075_16345 [XQH51411.1]
GH23 (3): AB9075_17445 [XQH51618.1]; AB9075_08705 [XQH53313.1]; AB9075_04940 [XQH52648.1]
GH23+CBM50+CBM50 (1): AB9075_12325 [XQH50667.1]
GH24 (1): AB9075_11875 [XQH50581.1]
GH32 (1): AB9075_28615 [XQH54327.1]
GH37 (1): AB9075_27995 (TreA) [XQH54216.1]
GH39 (2): AB9075_11060 [XQH50443.1]; AB9075_21355 [XQH55154.1]
GH68 (1): AB9075_28610 [XQH55826.1]
GH73 (2): AB9075_20250 [XQH54955.1]; AB9075_17370 (FlgJ) [XQH51603.1]
GH92 (1): AB9075_20505 [XQH55004.1]
GH102 (1): AB9075_02825 [XQH53430.1]
GH103 (1): AB9075_05560 (MltB) [XQH52754.1]
GH171 (1): AB9075_24220 [XQH55771.1]
GH176 (1): AB9075_28100 [XQH54236.1]
GHnc (3): AB9075_00365 [XQH51808.1]; AB9075_23825 [XQH55596.1]; AB9075_01005 [XQH51923.1]
GT1 (2): AB9075_24685 [XQH53622.1]; AB9075_28640 [XQH54332.1]
GT2 (16): AB9075_21105 [XQH55110.1]; AB9075_08960 [XQH53364.1]; AB9075_22160 [XQH55296.1]; AB9075_04690 [XQH52601.1]; AB9075_28630 [XQH54330.1]; AB9075_13530 [XQH50883.1]; AB9075_04675 [XQH52598.1]; AB9075_23560 (BcsA) [XQH55549.1]; AB9075_29125 [XQH54423.1]; AB9075_18710 [XQH54685.1]; AB9075_04680 [XQH52599.1]; AB9075_29145 [XQH54426.1]; AB9075_24695 [XQH53624.1]; AB9075_04725 [XQH52608.1]; AB9075_18620 [XQH54669.1]; AB9075_07585 [XQH53109.1]
GT2+GT2 (1): AB9075_04685 [XQH52600.1]
GT2+GT25 (1): AB9075_20060 [XQH54920.1]
GT4 (17): AB9075_04020 [XQH52475.1]; AB9075_22180 [XQH55300.1]; AB9075_13555 [XQH50887.1]; AB9075_13540 [XQH50884.1]; AB9075_04720 [XQH52607.1]; AB9075_13155 [XQH50814.1]; AB9075_08815 [XQH53335.1]; AB9075_04170 [XQH52504.1]; AB9075_06125 [XQH52851.1]; AB9075_15890 [XQH51327.1]; AB9075_15975 [XQH51342.1]; AB9075_04040 [XQH52479.1]; AB9075_01135 [XQH51948.1]; AB9075_04035 [XQH52478.1]; AB9075_22175 [XQH55299.1]; AB9075_04000 [XQH52472.1]; AB9075_15955 [XQH51339.1]
GT4+GT4 (1): AB9075_23065 [XQH55457.1]
GT5 (1): AB9075_24305 (GlgA) [XQH55776.1]
GT9 (6): AB9075_13535 (RfaQ) [XQH53532.1]; AB9075_13550 [XQH50886.1]; AB9075_04740 (WaaC) [XQH52611.1]; AB9075_05180 (WaaC) [XQH52689.1]; AB9075_15285 (WaaF) [XQH51213.1]; AB9075_29140 [XQH54425.1]
GT19 (1): AB9075_07960 (LpxB) [XQH53177.1]
GT20 (2): AB9075_14035 (OtsA) [XQH50977.1]; AB9075_06110 (OtsA) [XQH52848.1]
GT21 (2): AB9075_06170 (HpnI) [XQH52860.1]; AB9075_17290 (HpnI) [XQH51589.1]
GT28 (1): AB9075_02955 (MurG) [XQH52270.1]
GT30 (1): AB9075_04750 (WaaA) [XQH52613.1]
GT35 (1): AB9075_24310 (GlgP) [XQH55683.1]
GT41 (1): AB9075_01030 [XQH51928.1]
GT51 (6): AB9075_27105 [XQH54057.1]; AB9075_08180 [XQH53218.1]; AB9075_19025 [XQH54744.1]; AB9075_03225 (MtgA) [XQH52322.1]; AB9075_01990 [XQH52098.1]; AB9075_30030 [XQH54573.1]
GT60 (1): AB9075_19990 [XQH54907.1]
GT83 (1): AB9075_08975 [XQH53367.1]
GT104 (1): AB9075_06025 (EarP) [XQH52837.1]
GT107+GT107 (1): AB9075_03995 [XQH52471.1]
GT112 (1): AB9075_23980 [XQH55624.1]
GT119 (2): AB9075_17905 (RodA) [XQH51706.1]; AB9075_02950 (FtsW) [XQH52269.1]
GT121 (1): AB9075_13545 [XQH50885.1]
GTnc (5): AB9075_22165 [XQH55297.1]; AB9075_04015 [XQH52474.1]; AB9075_04155 [XQH52501.1]; AB9075_29135 (fragment) [XQH55831.1]; AB9075_04165 [XQH52503.1]
CE4 (1): AB9075_08095 (PuuE) [XQH53202.1]
CE9 (1): AB9075_16365 (NagA) [XQH51414.1]
CE11 (2): AB9075_02990 (LpxC) [XQH52277.1]; AB9075_04080 [XQH52486.1]
AA10 (2): AB9075_28870 [XQH54374.1]; AB9075_00985 [XQH51919.1]
CBM13+CBM13 (1): AB9075_23240 [XQH55489.1]
CBM48+GH13 (1): AB9075_24300 (GlgB) [XQH55682.1]
CBM48+GH13+GH77 (1): AB9075_24295 (GlgX) [XQH55681.1]
CBM50 (5): AB9075_26430 [XQH55800.1]; AB9075_08840 (LysM) [XQH53340.1]; AB9075_11790 [XQH50566.1]; AB9075_22755 [XQH55400.1]; AB9075_09130 [XQH53489.1]